Ectoine biosynthesis in Maritimibacter fusiformis

Class: Amine and polyamine biosynthesis. Proteins placed by automatic annotation (unreviewed entries).

Sub-pathway: L-ectoine from L-aspartate 4-semialdehyde
Step 1 of 3: diaminobutyrate--2-oxoglutarate transaminase (EC 2.6.1.76). Genes: ectB (FVF75_13755, A0A5D0RGE8)
  L-2,4-diaminobutanoate + 2-oxoglutarate = L-aspartate 4-semialdehyde + L-glutamate [RHEA:11160]
Step 2 of 3: diaminobutyrate acetyltransferase (EC 2.3.1.178). Genes: ectA (FVF75_13760, A0A5D0RJ48)
  L-2,4-diaminobutanoate + acetyl-CoA = (2S)-4-acetamido-2-aminobutanoate + CoA + H(+) [RHEA:16901]
Step 3 of 3: ectoine synthase (EC 4.2.1.108). Genes: ectC (FVF75_13750, A0A5D0RID8)
  (2S)-4-acetamido-2-aminobutanoate = L-ectoine + H2O [RHEA:17281]
